Cellular respiration > tricarboxylic acid cycle > aconitase
Daucus carota, MapMan bin assignment (PLAZA 5.0)

Identifier: 2.3.2
Parent bin: Cellular respiration > tricarboxylic acid cycle

Genes assigned to this bin (2):
- DCAR_019766
- DCAR_022565
